DNA replication in Segniliparus rotundus DSM 44985

Class: Genetic information processing. Proteins placed by automatic annotation (unreviewed entries).

Member: ribonucleoside-diphosphate reductase (EC 1.17.4.1). Genes: Srot_1286 (D6ZFN1), Srot_1287 (D6ZFN2)
  a 2'-deoxyribonucleoside 5'-diphosphate + [thioredoxin]-disulfide + H2O = a ribonucleoside 5'-diphosphate + [thioredoxin]-dithiol [RHEA:23252]
